Organism: Climacteris rufus. Proteins placed by automatic annotation (unreviewed entries).

Sub-pathway: pyruvate from L-alanine
Step 1 of 1: alanine transaminase (EC 2.6.1.2). Genes: Gpt2 (CLIRUF_R08277, A0A7K6QHR9)
  L-alanine + 2-oxoglutarate = pyruvate + L-glutamate [RHEA:19453]

Pathway: L-alanine degradation via transaminase pathway (amino-acid degradation) in Climacteris rufus.
